Alpha-ribazole biosynthesis in Ectothiorhodospira magna

Class: Nucleoside biosynthesis. Proteins placed by automatic annotation (unreviewed entries).

Sub-pathway: alpha-ribazole from 5,6-dimethylbenzimidazole
Step 1 of 2: nicotinate-nucleotide--dimethylbenzimidazole phosphoribosyltransferase (EC 2.4.2.21). Genes: cobT (SAMN05421693_11711, A0A1H9DE27)
  5,6-dimethylbenzimidazole + nicotinate beta-D-ribonucleotide = alpha-ribazole 5'-phosphate + nicotinate + H(+) [RHEA:11196]
